Organism: Aquamicrobium aerolatum DSM 21857. Proteins placed by automatic annotation (unreviewed entries).

Sub-pathway: L-histidine from 5-phospho-alpha-D-ribose 1-diphosphate
Step 1 of 9: ATP phosphoribosyltransferase (EC 2.4.2.17). Genes: SAMN03080618_00968 (A0A1I3JRR8)
  1-(5-phospho-beta-D-ribosyl)-ATP + diphosphate = 5-phospho-alpha-D-ribose 1-diphosphate + ATP [RHEA:18473]
Step 2 of 9: phosphoribosyl-ATP diphosphatase (EC 3.6.1.31). Genes: hisE (SAMN03080618_02106, A0A1I3NPW2)
  1-(5-phospho-beta-D-ribosyl)-ATP + H2O = 1-(5-phospho-beta-D-ribosyl)-5'-AMP + diphosphate + H(+) [RHEA:22828]
Step 3 of 9: phosphoribosyl-AMP cyclohydrolase (EC 3.5.4.19); phosphoribosyl-ATP diphosphatase (EC 3.6.1.31). Genes: hisI (SAMN03080618_01378, A0A1I3L4S7)
  1-(5-phospho-beta-D-ribosyl)-5'-AMP + H2O = 1-(5-phospho-beta-D-ribosyl)-5-[(5-phospho-beta-D-ribosylamino)methylideneamino]imidazole-4-carboxamide [RHEA:20049]
  1-(5-phospho-beta-D-ribosyl)-ATP + H2O = 1-(5-phospho-beta-D-ribosyl)-5'-AMP + diphosphate + H(+) [RHEA:22828]
Step 4 of 9: 1-(5-phosphoribosyl)-5-[(5-phosphoribosylamino)methylideneamino]imidazole-4-carboxamide isomerase (EC 5.3.1.16). Genes: hisA (SAMN03080618_02104, A0A1I3NPR2)
  1-(5-phospho-beta-D-ribosyl)-5-[(5-phospho-beta-D-ribosylamino)methylideneamino]imidazole-4-carboxamide = 5-[(5-phospho-1-deoxy-D-ribulos-1-ylimino)methylamino]-1-(5-phospho-beta-D-ribosyl)imidazole-4-carboxamide [RHEA:15469]
Step 5 of 9: imidazole glycerol-phosphate synthase (EC 4.3.2.10). Genes: hisF (SAMN03080618_02105, A0A1I3NQD0)
  5-[(5-phospho-1-deoxy-D-ribulos-1-ylimino)methylamino]-1-(5-phospho-beta-D-ribosyl)imidazole-4-carboxamide + L-glutamine = D-erythro-1-(imidazol-4-yl)glycerol 3-phosphate + 5-amino-1-(5-phospho-beta-D-ribosyl)imidazole-4-carboxamide + L-glutamate + H(+) [RHEA:24793]
Step 5 of 9: imidazole glycerol-phosphate synthase (EC 4.3.2.10); glutaminase (EC 3.5.1.2). Genes: hisH (SAMN03080618_02102, A0A1I3NPJ7)
  5-[(5-phospho-1-deoxy-D-ribulos-1-ylimino)methylamino]-1-(5-phospho-beta-D-ribosyl)imidazole-4-carboxamide + L-glutamine = D-erythro-1-(imidazol-4-yl)glycerol 3-phosphate + 5-amino-1-(5-phospho-beta-D-ribosyl)imidazole-4-carboxamide + L-glutamate + H(+) [RHEA:24793]
  L-glutamine + H2O = L-glutamate + NH4(+) [RHEA:15889]
Step 6 of 9: imidazoleglycerol-phosphate dehydratase (EC 4.2.1.19). Genes: hisB (SAMN03080618_02100, A0A1I3NPZ4)
  D-erythro-1-(imidazol-4-yl)glycerol 3-phosphate = 3-(imidazol-4-yl)-2-oxopropyl phosphate + H2O [RHEA:11040]
Step 7 of 9: histidinol-phosphate transaminase (EC 2.6.1.9). Genes: hisC (SAMN03080618_02582, A0A1I3Q7V9)
  L-histidinol phosphate + 2-oxoglutarate = 3-(imidazol-4-yl)-2-oxopropyl phosphate + L-glutamate [RHEA:23744]
Step 8 of 9: histidinol-phosphatase (EC 3.1.3.15). Genes: SAMN03080618_01877 (A0A1I3MTU5)
  L-histidinol phosphate + H2O = L-histidinol + phosphate [RHEA:14465]
Step 9 of 9: histidinol dehydrogenase (EC 1.1.1.23). Genes: hisD (SAMN03080618_00130, A0A1I3HDM3)
  L-histidinol + 2 NAD(+) + H2O = L-histidine + 2 NADH + 3 H(+) [RHEA:20641]

Not placed at a step:
Other members. Genes: hisZ (SAMN03080618_00969, A0A1I3JRP0)

Pathway: L-histidine biosynthesis (amino-acid biosynthesis) in Aquamicrobium aerolatum DSM 21857.
